1891186.3 (emmamglass/ProbioticsAndWomensHealth): Nitrogen metabolism
Organism: Vibrio aphrogenes
7 reactions and 18 genes.
The model file names no subsystems; reactions are grouped by the subsystem or pathway that their identifiers have in BiGG, VMH, KEGG or MetaCyc, so a group may be only a fragment of its pathway.
The model names genes by KEGG entries, such as vsh:BSZ05_20185. These are probably homologs, not this organism's own genes.

reaction | equation | compartment | EC | gene rule | PMID
rxn27936_c: Hydroxylamine Reductase (Nadh) | Hydroxylamine + NADH + 2 H+ → H2O + NAD + NH3 | cytosol | 1.7.1.10, 1.7.99.1 | vsh:BSZ05_20185 | -
rxn01016_c: ATP:carbamate phosphotransferase | Carbamate + ATP ⇌ ADP + Carbamoylphosphate | cytosol | 2.7.2.2 | vct:JV59_38100 or vsp:VS_0461 or vpb:VPBB_0451 or haxi:HAALTHF_04080n | -
rxn00388_c: Nitrile aminohydrolase | R-CN + 2 H2O ⇌ NH3 + Carboxylic acid | cytosol | 3.5.5.1, 3.5.5.2, 3.5.5.5 | amc:MADE_1001325 | -
rxn03978_c: ammonia:ferricytochrome-c oxidoreductase | NH3 + 6 Cytochrome c3+ + 2 H2O ⇌ Nitrite + 6 Cytochrome c2+ + 7 H+ | cytosol | 1.7.2.2 | cjl:PJ17_07175 or bse:Bsel_1304 or see:SNSL254_A4626 or pfq:QQ39_17445 or ppr:PBPRA1258 or vsa:VSAL_I1997 or prag:EKN56_20175 or cyo:CD187_22175 | -
rxn14028_c: ammonium-hydroxide:NADP+ oxidoreductase | 3 NADH + 4 H+ + Nitrite → NH4OH + H2O + 3 NAD | cytosol | 1.7.1.4 | aprs:BI364_15200 or vpb:VPBB_A0899 or mmaa:FR932_05765 | -
rxn35316_c: Nitrite Reductase (No-Forming) | H+ + Nitrite + Cytochrome c2+ ⇌ NO + H2O + Cytochrome c3+ | cytosol | 1.7.2.1 | put:PT7_3282 | -
rxn05890_c: Nitric-Oxide:Oxidized Azurin Oxidoreductase | Oxidized azurin + H2O + NO ⇌ Reduced azurin + H+ + Nitrite | cytosol | 1.7.2.1 | put:PT7_3282 | -